MapMan bin: Cytoskeleton organisation > microtubular network > Kinesin microtubule-based motor protein activities > motor protein (Kinesin-U)
Species: Aquilegia oxysepala
Database: MapMan bin assignment (PLAZA 5.0)
Identifier: 20.1.3.13
Parent bin: Cytoskeleton organisation > microtubular network > Kinesin microtubule-based motor protein activities

Genes assigned to this bin (2):
- Aqoxy1G01143
- Aqoxy7G00592
